Pathway: Bacterial invasion of epithelial cells - Chiloscyllium punctatum (brownbanded bambooshark)
KEGG pathway cpun05100
Organism: Chiloscyllium punctatum (brownbanded bambooshark) (Eukaryotes > Animals > other Vertebrates > Cartilaginous fishes)
Projected from a reference pathway through KEGG orthologs, so not all of it need apply to this organism.
Class: Human Diseases > Infectious disease: bacterial

Interactions and regulation (reference wiring, genes placed by orthology):
- cdh31 activates ctnnb1.
- ctnnb1 is linked to ctnna2/ctnna1 and arhgap10 (relation type not given).
- arhgap10 activates actb2 group (actb2, 140464004 [ACTB_G1], 140476837 [ACTB_G1], 140476838 [ACTB_G1], 140476839 [ACTB_G1], 140476840 [ACTB_G1], 140476998 [ACTB_G1], 140476999 [ACTB_G1], 140477000 [ACTB_G1]).
- cbl ubiquitinates met.
- met phosphorylates gab1.
- gab1 activates pik3r3b group (pik3r3b, pik3r1, pik3cb, pik3cd, 140492434 [PIK3CA_B_D]) and crkl/crk.
- pik3r3b group activates cdc42.
- cdc42 activates 140458268 [WASL].
- 140458268 [WASL] activates arpc5lb group (arpc5lb, arpc3, arpc1b, arpc2, 140483352 [ACTR2], 140480815 [ACTR3], 140482334 [ACTR3], 140479788 [ARPC5], 140483671 [ARPC4], 140464355 [ARPC1A_B]).
- arpc5lb group activates actb2 group.
- crkl/crk activates dock1.
- dock1 activates 140489038 [RAC1].
- 140489038 [RAC1] activates wasf1.
- wasf1 activates arpc5lb group.
- 140462935 [SRC] activates 140466930 [CTTN]/140493852 [CTTN] and 140476938 [PTK2].
- 140466930 [CTTN]/140493852 [CTTN] activates dnm3a/140469360 [DNM1_3]/140468236 [DNM2].
- 140476938 [PTK2] activates bcar1.
- bcar1 phosphorylates 140468571 [PXN].
- 140468571 [PXN] activates actb2 group.
- 140481925 [FN1] activates 140471350 [ITGA5]/140480764 [ITGB1]/140480767 [ITGB1].
- 140471350 [ITGA5]/140480764 [ITGB1]/140480767 [ITGB1] activates ilk.
- ilk phosphorylates 140468571 [PXN].
- 140478752 [ARHGEF26] activates rhogb/rhogd/140473093 [RHOG].
- rhogb/rhogd/140473093 [RHOG] activates elmo1/elmo3/140463144 [ELMO2].
- elmo1/elmo3/140463144 [ELMO2] activates dock1.
- rhocb/140483613 [RHOA] activates actb2 group.
- 140484676 [VCL] activates actb2 group.

Genes:
- pik3cb (140479027): phosphatidylinositol-4,5-bisphosphate 3-kinase catalytic subunit alpha/beta/delta [K00922; EC 2.7.1.153]
- pik3cd (140486928): phosphatidylinositol-4,5-bisphosphate 3-kinase catalytic subunit alpha/beta/delta [K00922; EC 2.7.1.153]
- 140492434: phosphatidylinositol-4,5-bisphosphate 3-kinase catalytic subunit alpha/beta/delta [K00922; EC 2.7.1.153]
- 140469360: dynamin 1/3 [K01528; EC 3.6.5.5]
- dnm3a (140479642): dynamin 1/3 [K01528; EC 3.6.5.5]
- ctnnb1 (140464857): catenin beta 1 [K02105]
- pik3r3b (140479940): phosphoinositide-3-kinase regulatory subunit alpha/beta/delta [K02649]
- pik3r1 (140496293): phosphoinositide-3-kinase regulatory subunit alpha/beta/delta [K02649]
- 140489038: ras-related C3 botulinum toxin substrate 1-like [K04392]
- cdc42 (140487139): cell division control protein 42 [K04393]
- crkl (140487788): C-crk adapter molecule crk [K04438]
- crk (140491639): C-crk adapter molecule crk [K04438]
- rhocb (140467488): Ras homolog gene family, member A [K04513]
- 140483613: Ras homolog gene family, member A [K04513]
- 140485529: clathrin light chain A [K04644]
- cltb (140492122): clathrin light chain A [K04644]
- cltcl1 (140488077): clathrin heavy chain [K04646]
- cltcb (140491593): clathrin heavy chain [K04646]
- cbl (140494249): E3 ubiquitin-protein ligase CBL [K04707; EC 2.3.2.27]
- met (140457833): proto-oncogene tyrosine-protein kinase Met [K05099; EC 2.7.10.1]
- cdh31 (140496393): (RefSeq) B-cadherin isoform X1 [K05689]
- ctnna2 (140481151): (RefSeq) catenin alpha-2 isoform X1 [K05691]
- ctnna1 (140492180): (RefSeq) catenin alpha-1 isoform X1 [K05691]
- 140464004: actin, cytoplasmic type 5 [K05692]
- actb2 (140464365): (RefSeq) actin, cytoplasmic 2 [K05692]
- 140476837: actin-3-like [K05692]
- 140476838: actin, non-muscle 6.2 [K05692]
- 140476839: actin, non-muscle 6.2-like [K05692]
- 140476840: actin, non-muscle 6.2-like [K05692]
- 140476998: actin, cytoplasmic 2-like [K05692]
- 140476999: actin, cytoplasmic type 5-like [K05692]
- 140477000: actin, cytoplasmic-like [K05692]
- 140484676: vinculin isoform X1 [K05700]
- 140462935: tyrosine-protein kinase Src [K05704; EC 2.7.10.2]
- 140481925: fibronectin 1 [K05717]
- 140480764: integrin beta-1-like isoform X1 [K05719]
- 140480767: integrin beta-1-like [K05719]
- 140476938: focal adhesion kinase 1 [K05725; EC 2.7.10.2]
- bcar1 (140453054): breast cancer anti-estrogen resistance 1 [K05726]
- wasf1 (140458031): (RefSeq) actin-binding protein WASF1 isoform X1 [K05753]
- arpc5lb (140469373): (RefSeq) actin related protein 2\/3 complex, subunit 5-like, b [K05754]
- 140479788: actin-related protein 2\/3 complex subunit 5-like [K05754]
- 140483671: actin-related protein 2\/3 complex subunit 4 isoform X1 [K05755]
- arpc3 (140487989): (RefSeq) actin-related protein 2\/3 complex subunit 3 [K05756]
- arpc1b (140464354): (RefSeq) actin-related protein 2\/3 complex subunit 1B [K05757]
- 140464355: actin-related protein 2\/3 complex subunit 1A-B [K05757]
- arpc2 (140482499): (RefSeq) actin-related protein 2\/3 complex subunit 2 [K05758]
- 140468571: paxillin [K05760]
- 140466930: hematopoietic lineage cell-specific protein-like [K06106]
- 140493852: LOW QUALITY PROTEIN: src substrate cortactin-like [K06106]
- ilk (140481063): integrin-linked kinase [K06272; EC 2.7.11.1]
- 140457832: caveolin 1 [K06278]
- 140471350: LOW QUALITY PROTEIN: integrin alpha-5-like [K06484]
- 140473093: Ras homolog gene family, member G [K07863]
- rhogb (140481078): Ras homolog gene family, member G [K07863]
- rhogd (140495898): Ras homolog gene family, member G [K07863]
- gab1 (140485707): GRB2-associated-binding protein 1 [K09593]
- elmo1 (140464981): engulfment and cell motility protein 1 [K12366]
- dock1 (140463519): dedicator of cytokinesis protein 1 [K13708]
- mad2l2 (140487040): mitotic spindle assembly checkpoint protein MAD2B [K13728]
- arhgap10 (140473237): Rho GTPase-activating protein 10 [K13736]
- cd2ap (140462983): CD2-associated protein [K13738]
- 140478752: Rho guanine nucleotide exchange factor 26 [K13744]
- 140463954: septin-12-like isoform X1 [K16938]
- 140464628: uncharacterized protein isoform X1 [K16938]
- septin3 (140489245): (RefSeq) neuronal-specific septin-3 isoform X1 [K16938]
- 140457064: septin-11 isoform X1 [K16939]
- 140491980: septin-8-B-like [K16939]
- 140496045: septin-6 isoform X1 [K16939]
- 140479158: septin-2 isoform X1 [K16942]
- 140487838: septin-2 isoform X1 [K16942]
- 140483352: actin-related protein 2 [K17260]
- shc2 (140494822): SHC-transforming protein 2 [K17447]
- shc3 (140486990): SHC-transforming protein 3 [K17448]
- 140468923: SHC-transforming protein 4 [K17449]
- 140480815: actin-related protein 3B isoform X1 [K18584]
- 140482334: actin-related protein 3 isoform X1 [K18584]
- 140463144: engulfment and cell motility protein 2 [K18985]
- elmo3 (140453173): engulfment and cell motility protein 3 [K19241]
- 140468236: dynamin 2 [K23484; EC 3.6.5.5]
- 140458268: actin nucleation-promoting factor WASL-like isoform X1 [K23612]
